# Protein homeostasis > ubiquitin-proteasome system > ubiquitin-fold protein conjugation > SUMO conjugation (sumoylation) > SUMO activating E1 heterodimer > large component SAE2

Organism: Punica granatum
Source: MapMan bin assignment (PLAZA 5.0)

Genes assigned to this bin (1):
- PGR042G0537

Identifier: 19.2.2.2.2.2
Parent bin: Protein homeostasis > ubiquitin-proteasome system > ubiquitin-fold protein conjugation > SUMO conjugation (sumoylation) > SUMO activating E1 heterodimer
